A KEGG organism pathway
Organism: Nitrosospira multiformis (Prokaryotes > Bacteria > Betaproteobacteria > Nitrosospira)
Derived from the reference map by orthology, which does not show that the pathway is active here.

Reactions
  L-4-Hydroxyphenylglycine + L-Arginine + L-Serine => Nocardicin G. 5 ATP + 3 L-4-Hydroxyphenylglycine + L-Arginine + L-Serine + H2O <=> 5 AMP + 5 Diphosphate + Nocardicin G + L-4-Hydroxyphenylglycyl-L-arginine (R10880). Catalysed by MbtH protein: Nmul_A1835.
  L-Aspartate => 4-Phospho-L-aspartate. ATP + L-Aspartate <=> ADP + 4-Phospho-L-aspartate (R00480, EC 2.7.2.4). Catalysed by aspartate kinase: Nmul_A1941.
  Sulfate => Adenylyl sulfate. ATP + Sulfate <=> Diphosphate + Adenylyl sulfate (R00529, EC 2.7.7.4). Catalysed by sulfate adenylyltransferase subunit 1: Nmul_A1149; sulfate adenylyltransferase subunit 2: Nmul_A1148.
  Pyruvate + L-Aspartate 4-semialdehyde => (2S,4S)-4-Hydroxy-2,3,4,5-tetrahydrodipicolinate. L-Aspartate 4-semialdehyde + Pyruvate <=> (2S,4S)-4-Hydroxy-2,3,4,5-tetrahydrodipicolinate + H2O (R10147, EC 4.3.3.7). Catalysed by 4-hydroxy-tetrahydrodipicolinate synthase: Nmul_A1540.
  (2S,4S)-4-Hydroxy-2,3,4,5-tetrahydrodipicolinate => 2,3,4,5-Tetrahydrodipicolinate. 2,3,4,5-Tetrahydrodipicolinate + NAD+ + H2O <=> (2S,4S)-4-Hydroxy-2,3,4,5-tetrahydrodipicolinate + NADH + H+ (R04198, EC 1.17.1.8). Catalysed by 4-hydroxy-tetrahydrodipicolinate reductase: Nmul_A0477.
  (2S,4S)-4-Hydroxy-2,3,4,5-tetrahydrodipicolinate => 2,3,4,5-Tetrahydrodipicolinate. 2,3,4,5-Tetrahydrodipicolinate + NADP+ + H2O <=> (2S,4S)-4-Hydroxy-2,3,4,5-tetrahydrodipicolinate + NADPH + H+ (R04199, EC 1.17.1.8). Catalysed by 4-hydroxy-tetrahydrodipicolinate reductase: Nmul_A0477.

Other genes on the map
  Nmul_A1917: aspartate semialdehyde dehydrogenase [K00133; EC 1.2.1.11]

The pathway described above: Monobactam biosynthesis - Nitrosospira multiformis
KEGG pathway nmu00261
Class: Metabolism > Biosynthesis of other secondary metabolites

Monobactams are beta-lactam antibiotics containing a monocyclic beta-lactam nucleus, which is structurally different from penicillin and cephalosporin core structures with another fused ring. This diagram shows biosynthesis of nocardicin A, a naturally occurring monobactam, via the pentapeptide formed by condensation of L-4-hydroxyphenylglycine (L-pHPG), L-arginine and L-serine. Other naturally occurring monobactams are also shown but the biosynthetic pathway is not yet fully characterized. Sulfazecin and other 3-aminomonobactamic acid derivatives are derived from serine or threonine, and tabtoxinine-beta-lactam is a phytotoxin. Aztreonam, a synthetic monobactam originally isolated as SQ 26,180 from Chromobacterium violaceum, is the first clinically used monobactam.
